Pathway: Purine metabolism - Avibacterium paragallinarum
KEGG pathway apag00230
Organism: Avibacterium paragallinarum (Prokaryotes > Bacteria > other Gammaproteobacteria > Avibacterium)
The steps and any description are KEGG's general ones. This genome's genes are matched to them by orthology.
Class: Metabolism > Nucleotide metabolism

[De novo purine biosynthesis, PRPP + glutamine => IMP (module M00048, complete in this genome)]
1. 5-Phospho-alpha-D-ribose 1-diphosphate + L-Glutamine => 5-Phosphoribosylamine. 5-Phosphoribosylamine + Diphosphate + L-Glutamate <=> L-Glutamine + 5-Phospho-alpha-D-ribose 1-diphosphate + H2O (R01072, EC 2.4.2.14). Catalysed by amidophosphoribosyltransferase: EIA51_05770.
2. 5-Phosphoribosylamine => 5'-Phosphoribosylglycinamide. ATP + 5-Phosphoribosylamine + Glycine <=> ADP + Orthophosphate + 5'-Phosphoribosylglycinamide (R04144, EC 6.3.4.13). Catalysed by phosphoribosylamine---glycine ligase: purD (EIA51_08330).
3. 5'-Phosphoribosylglycinamide => 5'-Phosphoribosyl-N-formylglycinamide. 10-Formyltetrahydrofolate + 5'-Phosphoribosylglycinamide <=> Tetrahydrofolate + 5'-Phosphoribosyl-N-formylglycinamide (R04325, EC 2.1.2.2). Catalysed by phosphoribosylglycinamide formyltransferase 1: EIA51_08615. Alternatively: Formate + ATP + 5'-Phosphoribosylglycinamide <=> ADP + Orthophosphate + 5'-Phosphoribosyl-N-formylglycinamide (R06974, EC 6.3.1.21). Catalysed by phosphoribosylglycinamide formyltransferase 2: EIA51_01915.
4. 5'-Phosphoribosyl-N-formylglycinamide => 2-(Formamido)-N1-(5'-phosphoribosyl)acetamidine. ATP + 5'-Phosphoribosyl-N-formylglycinamide + L-Glutamine + H2O <=> ADP + Orthophosphate + 2-(Formamido)-N1-(5'-phosphoribosyl)acetamidine + L-Glutamate (R04463, EC 6.3.5.3). Catalysed by phosphoribosylformylglycinamidine synthase: EIA51_01770.
5. 2-(Formamido)-N1-(5'-phosphoribosyl)acetamidine => Aminoimidazole ribotide. ATP + 2-(Formamido)-N1-(5'-phosphoribosyl)acetamidine <=> ADP + Orthophosphate + Aminoimidazole ribotide (R04208, EC 6.3.3.1). Catalysed by phosphoribosylformylglycinamidine cyclo-ligase: EIA51_08610.
6. Aminoimidazole ribotide => 5-Carboxyamino-1-(5-phospho-D-ribosyl)imidazole. ATP + Aminoimidazole ribotide + HCO3- <=> ADP + Orthophosphate + 5-Carboxyamino-1-(5-phospho-D-ribosyl)imidazole (R07404, EC 6.3.4.18). Catalysed by 5-(carboxyamino)imidazole ribonucleotide synthase: EIA51_06990.
7. 5-Carboxyamino-1-(5-phospho-D-ribosyl)imidazole <=> 1-(5-Phospho-D-ribosyl)-5-amino-4-imidazolecarboxylate (R07405, EC 5.4.99.18). Catalysed by 5-(carboxyamino)imidazole ribonucleotide mutase: purE (EIA51_05820).
8. 1-(5-Phospho-D-ribosyl)-5-amino-4-imidazolecarboxylate <=> 1-(5'-Phosphoribosyl)-5-amino-4-(N-succinocarboxamide)-imidazole. ATP + 1-(5-Phospho-D-ribosyl)-5-amino-4-imidazolecarboxylate + L-Aspartate <=> ADP + Orthophosphate + 1-(5'-Phosphoribosyl)-5-amino-4-(N-succinocarboxamide)-imidazole (R04591, EC 6.3.2.6). Catalysed by phosphoribosylaminoimidazole-succinocarboxamide synthase: EIA51_08430.
9. 1-(5'-Phosphoribosyl)-5-amino-4-(N-succinocarboxamide)-imidazole <=> 1-(5'-Phosphoribosyl)-5-amino-4-imidazolecarboxamide. 1-(5'-Phosphoribosyl)-5-amino-4-(N-succinocarboxamide)-imidazole <=> Fumarate + 1-(5'-Phosphoribosyl)-5-amino-4-imidazolecarboxamide (R04559, EC 4.3.2.2). Catalysed by adenylosuccinate lyase: EIA51_00180.
10. 1-(5'-Phosphoribosyl)-5-amino-4-imidazolecarboxamide => 1-(5'-Phosphoribosyl)-5-formamido-4-imidazolecarboxamide. 10-Formyltetrahydrofolate + 1-(5'-Phosphoribosyl)-5-amino-4-imidazolecarboxamide <=> Tetrahydrofolate + 1-(5'-Phosphoribosyl)-5-formamido-4-imidazolecarboxamide (R04560, EC 2.1.2.3). Catalysed by phosphoribosylaminoimidazolecarboxamide formyltransferase / IMP cyclohydrolase: purH (EIA51_08320).
11. 1-(5'-Phosphoribosyl)-5-formamido-4-imidazolecarboxamide <=> IMP. IMP + H2O <=> 1-(5'-Phosphoribosyl)-5-formamido-4-imidazolecarboxamide (R01127, EC 3.5.4.10). Catalysed by phosphoribosylaminoimidazolecarboxamide formyltransferase / IMP cyclohydrolase: purH.

[Guanine ribonucleotide biosynthesis, IMP => GDP,GTP (module M00050, complete in this genome)]
1. IMP => Xanthosine 5'-phosphate. IMP + NAD+ + H2O <=> Xanthosine 5'-phosphate + NADH + H+ (R01130, EC 1.1.1.205). Catalysed by IMP dehydrogenase: guaB (EIA51_07510).
2. Xanthosine 5'-phosphate => GMP. ATP + Xanthosine 5'-phosphate + Ammonia <=> AMP + Diphosphate + GMP (R01230, EC 6.3.5.2). Catalysed by GMP synthase (glutamine-hydrolysing): EIA51_07530. Alternatively: ATP + Xanthosine 5'-phosphate + L-Glutamine + H2O <=> AMP + Diphosphate + GMP + L-Glutamate (R01231, EC 6.3.5.2). Catalysed by GMP synthase (glutamine-hydrolysing): EIA51_07530.
3. GMP <=> GDP. ATP + GMP <=> ADP + GDP (R00332, EC 2.7.4.8). Catalysed by guanylate kinase: EIA51_03180.
4. GDP <=> GTP. ATP + GDP <=> ADP + GTP (R00330, EC 2.7.4.6). Catalysed by nucleoside-diphosphate kinase: EIA51_09085.

[Adenine ribonucleotide biosynthesis, IMP => ADP,ATP (module M00049, complete in this genome)]
1. IMP => N6-(1,2-Dicarboxyethyl)-AMP. GTP + IMP + L-Aspartate <=> GDP + Orthophosphate + N6-(1,2-Dicarboxyethyl)-AMP (R01135, EC 6.3.4.4). Catalysed by adenylosuccinate synthase: purA (EIA51_03700).
2. N6-(1,2-Dicarboxyethyl)-AMP => AMP. N6-(1,2-Dicarboxyethyl)-AMP <=> Fumarate + AMP (R01083, EC 4.3.2.2). Catalysed by adenylosuccinate lyase: EIA51_00180.
3. AMP <=> ADP. ATP + AMP <=> 2 ADP (R00127, EC 2.7.4.3). Catalysed by adenylate kinase: EIA51_03790.
4. ADP <=> ATP. ATP + NDP <=> ADP + Nucleoside triphosphate (R00331, EC 2.7.4.6). Catalysed by nucleoside-diphosphate kinase: EIA51_09085.

[Deoxyribonucleotide biosynthesis, ADP/GDP/CDP/UDP => dATP/dGTP/dCTP/dUTP (module M00053, complete in this genome)]
1. ADP => dADP. dADP + Thioredoxin disulfide + H2O <=> Thioredoxin + ADP (R02017, EC 1.17.4.1). Catalysed by ribonucleoside-diphosphate reductase alpha chain: EIA51_06595; ribonucleoside-diphosphate reductase beta chain: EIA51_05670.
2. dADP <=> dATP. ATP + dADP <=> ADP + dATP (R01137, EC 2.7.4.6). Catalysed by nucleoside-diphosphate kinase: EIA51_09085.
3. New starting compound: GDP => dGDP. dGDP + Thioredoxin disulfide + H2O <=> GDP + Thioredoxin (R02019, EC 1.17.4.1). Catalysed by ribonucleoside-diphosphate reductase alpha chain: EIA51_06595; ribonucleoside-diphosphate reductase beta chain: EIA51_05670.
4. dGDP <=> dGTP. ATP + dGDP <=> ADP + dGTP (R01857, EC 2.7.4.6). Catalysed by nucleoside-diphosphate kinase: EIA51_09085.
5. New starting compound: CDP => dCDP. dCDP + Thioredoxin disulfide + H2O <=> Thioredoxin + CDP (R02024, EC 1.17.4.1). Catalysed by ribonucleoside-diphosphate reductase alpha chain: EIA51_06595; ribonucleoside-diphosphate reductase beta chain: EIA51_05670.
6. dCDP => dCTP. ATP + dCDP <=> ADP + dCTP (R02326, EC 2.7.4.6). Catalysed by nucleoside-diphosphate kinase: EIA51_09085.
7. New starting compound: UDP => dUDP. dUDP + Thioredoxin disulfide + H2O <=> Thioredoxin + UDP (R02018, EC 1.17.4.1). Catalysed by ribonucleoside-diphosphate reductase alpha chain: EIA51_06595; ribonucleoside-diphosphate reductase beta chain: EIA51_05670.
8. dUDP => dUTP. ATP + dUDP <=> ADP + dUTP (R02331, EC 2.7.4.6). Catalysed by nucleoside-diphosphate kinase: EIA51_09085.

[Adenine ribonucleotide degradation, AMP => Urate (module M00958, partly present)]
1. AMP => IMP. Reaction R00181. No gene is listed for this step.
2. IMP => Inosine. IMP + H2O <=> Inosine + Orthophosphate (R01126, EC 3.1.3.5). Catalysed by 5'/3'-nucleotidase: surE (EIA51_09180).
3. From the substrate of step 1: AMP => Adenosine. AMP + H2O <=> Adenosine + Orthophosphate (R00183, EC 3.1.3.5). Catalysed by 5'/3'-nucleotidase: surE.
4. Adenosine => Inosine. Adenosine + H2O <=> Inosine + Ammonia (R01560, EC 3.5.4.4). Catalysed by purine-nucleoside/S-methyl-5'-thioadenosine phosphorylase / adenosine deaminase: pgeF (EIA51_10645).
5. Inosine <=> Hypoxanthine. Inosine + Orthophosphate <=> Hypoxanthine + alpha-D-Ribose 1-phosphate (R01863, EC 2.4.2.1). Catalysed by purine-nucleoside phosphorylase: deoD (EIA51_09565); purine-nucleoside/S-methyl-5'-thioadenosine phosphorylase / adenosine deaminase: pgeF.
6. Hypoxanthine => Xanthine. Reaction R01768 or R01769. No gene is listed for this step.
7. Xanthine => Urate. Reaction R02103 or R02107. No gene is listed for this step.

[Guanine ribonucleotide degradation, GMP => Urate (module M00959, partly present)]
1. GMP => Guanosine. GMP + H2O <=> Guanosine + Orthophosphate (R01227, EC 3.1.3.5). Catalysed by 5'/3'-nucleotidase: surE.
2. Guanosine <=> Guanine. Guanosine + Orthophosphate <=> Guanine + alpha-D-Ribose 1-phosphate (R02147, EC 2.4.2.1). Catalysed by purine-nucleoside phosphorylase: deoD; purine-nucleoside/S-methyl-5'-thioadenosine phosphorylase / adenosine deaminase: pgeF.
3. Guanine => Xanthine. Reaction R01676. No gene is listed for this step.
4. Xanthine => Urate. Reaction R02103 or R02107. No gene is listed for this step.

[Further reactions]
* D-Ribose 5-phosphate => 5-Phospho-alpha-D-ribose 1-diphosphate. ATP + D-Ribose 5-phosphate <=> AMP + 5-Phospho-alpha-D-ribose 1-diphosphate (R01049, EC 2.7.6.1). Catalysed by ribose-phosphate pyrophosphokinase: EIA51_08355.
* 1-(5'-Phosphoribosyl)-5-amino-4-imidazolecarboxamide <=> 5-Amino-4-imidazolecarboxyamide. 1-(5'-Phosphoribosyl)-5-amino-4-imidazolecarboxamide + Diphosphate <=> 5-Amino-4-imidazolecarboxyamide + 5-Phospho-alpha-D-ribose 1-diphosphate (R04378, EC 2.4.2.7). Catalysed by adenine phosphoribosyltransferase: EIA51_07295.
* AMP => Adenine. AMP + H2O <=> Adenine + D-Ribose 5-phosphate (R00182, EC 3.2.2.4). Catalysed by pyrimidine/purine-5'-nucleotide nucleosidase: EIA51_06165.
* Hypoxanthine => IMP. IMP + Diphosphate <=> Hypoxanthine + 5-Phospho-alpha-D-ribose 1-diphosphate (R01132, EC 2.4.2.8). Catalysed by hypoxanthine phosphoribosyltransferase: hpt (EIA51_09970).
* Adenine <=> Deoxyadenosine. Deoxyadenosine + Orthophosphate <=> Adenine + 2-Deoxy-D-ribose 1-phosphate (R02557, EC 2.4.2.1). Catalysed by purine-nucleoside phosphorylase: deoD.
* dAMP <=> dADP. ATP + dAMP <=> ADP + dADP (R01547, EC 2.7.4.3). Catalysed by adenylate kinase: EIA51_03790.
* dAMP <=> Deoxyadenosine. dAMP + H2O <=> Deoxyadenosine + Orthophosphate (R02088, EC 3.1.3.5). Catalysed by 5'/3'-nucleotidase: surE.
* Deoxyinosine <=> Hypoxanthine. Deoxyinosine + Orthophosphate <=> Hypoxanthine + 2-Deoxy-D-ribose 1-phosphate (R02748, EC 2.4.2.1). Catalysed by purine-nucleoside phosphorylase: deoD.
* AMP <=> Adenine. AMP + Diphosphate <=> Adenine + 5-Phospho-alpha-D-ribose 1-diphosphate (R00190, EC 2.4.2.7). Catalysed by adenine phosphoribosyltransferase: EIA51_07295.
* Adenosine <=> Adenine. Adenosine + Orthophosphate <=> Adenine + alpha-D-Ribose 1-phosphate (R01561, EC 2.4.2.1). Catalysed by purine-nucleoside phosphorylase: deoD; purine-nucleoside/S-methyl-5'-thioadenosine phosphorylase / adenosine deaminase: pgeF.
* Xanthine => Xanthosine 5'-phosphate. Xanthosine 5'-phosphate + Diphosphate <=> Xanthine + 5-Phospho-alpha-D-ribose 1-diphosphate (R02142, EC 2.4.2.22, 2.4.2.8). Catalysed by hypoxanthine phosphoribosyltransferase: hpt; xanthine phosphoribosyltransferase: EIA51_00410.
* Xanthosine 5'-phosphate => Xanthosine. Xanthosine 5'-phosphate + H2O <=> Xanthosine + Orthophosphate (R02719, EC 3.1.3.5). Catalysed by 5'/3'-nucleotidase: surE.
* Xanthosine <=> Xanthine. Xanthosine + Orthophosphate <=> Xanthine + alpha-D-Ribose 1-phosphate (R02297, EC 2.4.2.1). Catalysed by purine-nucleoside phosphorylase: deoD.
* Carbamoyl phosphate => HCO3- + Ammonia. ATP + Ammonia + HCO3- <=> ADP + Carbamoyl phosphate + H2O (R00150, EC 2.7.2.2). Catalysed by carbamate kinase: EIA51_01050.
* P1,P4-Bis(5'-adenosyl)tetraphosphate => ADP. P1,P4-Bis(5'-adenosyl)tetraphosphate + H2O <=> 2 ADP (R00125, EC 3.6.1.41). Catalysed by bis(5'-nucleosyl)-tetraphosphatase (symmetrical): apaH (EIA51_08635).
* ATP => AMP. ATP + H2O <=> AMP + Diphosphate (R00087, EC 3.6.1.9). Catalysed by nucleoside triphosphate diphosphatase: EIA51_00300.
* ATP => 3',5'-Cyclic AMP. ATP <=> 3',5'-Cyclic AMP + Diphosphate (R00089, EC 4.6.1.1). Catalysed by adenylate cyclase, class 1: EIA51_11195.
* 3',5'-Cyclic AMP => AMP. 3',5'-Cyclic AMP + H2O <=> AMP (R00191, EC 3.1.4.53). Catalysed by 3',5'-cyclic-AMP phosphodiesterase: EIA51_04875.
* ATP => dATP. ATP + Formate <=> dATP + CO2 + H2O (R11634, EC 1.1.98.6). Catalysed by ribonucleoside-triphosphate reductase (formate): EIA51_02735.
* Guanine => GMP. GMP + Diphosphate <=> Guanine + 5-Phospho-alpha-D-ribose 1-diphosphate (R01229, EC 2.4.2.22, 2.4.2.8). Catalysed by hypoxanthine phosphoribosyltransferase: hpt; xanthine phosphoribosyltransferase: EIA51_00410.
* dGTP => dGMP. dGTP + H2O <=> dGMP + Diphosphate (R01855, EC 3.6.1.-). Catalysed by XTP/dITP diphosphohydrolase: rdgB (EIA51_09135).
* dGMP <=> Deoxyguanosine. dGMP + H2O <=> Deoxyguanosine + Orthophosphate (R01968, EC 3.1.3.5). Catalysed by 5'/3'-nucleotidase: surE.
* dGMP <=> dGDP. ATP + dGMP <=> ADP + dGDP (R02090, EC 2.7.4.8). Catalysed by guanylate kinase: EIA51_03180.
* N6-Succino-2-amino-2'-deoxyadenylate => dZMP. N6-Succino-2-amino-2'-deoxyadenylate <=> dZMP + Fumarate (R12851, EC 4.3.2.2). Catalysed by adenylosuccinate lyase: EIA51_00180.
* dZMP => dZDP. dZMP + ATP <=> dZDP + ADP (R12852, EC 2.7.4.8). Catalysed by guanylate kinase: EIA51_03180.
* dZDP => dZTP. dZDP + ATP <=> dZTP + ADP (R12853, EC 2.7.4.6). Catalysed by nucleoside-diphosphate kinase: EIA51_09085.
* Deoxyguanosine <=> Guanine. Deoxyguanosine + Orthophosphate <=> Guanine + 2-Deoxy-D-ribose 1-phosphate (R01969, EC 2.4.2.1). Catalysed by purine-nucleoside phosphorylase: deoD.
* dGTP => Deoxyguanosine. dGTP + H2O <=> Deoxyguanosine + Triphosphate (R01856, EC 3.1.5.1). Catalysed by dGTPase: EIA51_05960.
* GTP => GMP. GTP + H2O <=> GMP + Diphosphate (R00426, EC 3.6.1.9). Catalysed by nucleoside triphosphate diphosphatase: EIA51_00300.
* GTP => Guanosine 3'-diphosphate 5'-triphosphate. ATP + GTP <=> AMP + Guanosine 3'-diphosphate 5'-triphosphate (R00429, EC 2.7.6.5). Catalysed by GTP pyrophosphokinase: EIA51_01700; GTP diphosphokinase / guanosine-3',5'-bis(diphosphate) 3'-diphosphatase: EIA51_03190.
* Guanosine 3'-diphosphate 5'-triphosphate <=> Guanosine 3',5'-bis(diphosphate). Guanosine 3'-diphosphate 5'-triphosphate + H2O <=> Guanosine 3',5'-bis(diphosphate) + Orthophosphate (R03409, EC 3.6.1.11, 3.6.1.40). Catalysed by exopolyphosphatase / guanosine-5'-triphosphate,3'-diphosphate pyrophosphatase: ppx (EIA51_10675).
* Guanosine 3',5'-bis(diphosphate) <=> GDP. Guanosine 3',5'-bis(diphosphate) + H2O <=> GDP + Diphosphate (R00336, EC 3.1.7.2). Catalysed by GTP diphosphokinase / guanosine-3',5'-bis(diphosphate) 3'-diphosphatase: EIA51_03190.
* GTP => 3',5'-Cyclic GMP. GTP <=> 3',5'-Cyclic GMP + Diphosphate (R00434, EC 4.6.1.1). Catalysed by adenylate cyclase, class 1: EIA51_11195.
* GTP => dGTP. GTP + Formate <=> dGTP + CO2 + H2O (R11633, EC 1.1.98.6). Catalysed by ribonucleoside-triphosphate reductase (formate): EIA51_02735.
* IDP <=> ITP. ATP + IDP <=> ADP + ITP (R00722, EC 2.7.4.6). Catalysed by nucleoside-diphosphate kinase: EIA51_09085.
* ITP => IMP. ITP + H2O <=> IMP + Diphosphate (R00720, EC 3.6.1.66). Catalysed by XTP/dITP diphosphohydrolase: rdgB; nucleoside triphosphate diphosphatase: EIA51_00300.
* ADP-ribose => D-Ribose 5-phosphate. ADP-ribose + H2O <=> AMP + D-Ribose 5-phosphate (R01054, EC 3.6.1.13, 3.6.1.-). Catalysed by ADP-ribose diphosphatase: EIA51_04870.
* alpha-D-Ribose 1-phosphate <=> D-Ribose 5-phosphate (R01057, EC 5.4.2.7). Catalysed by phosphopentomutase: deoB (EIA51_09560).
* XTP => Xanthosine 5'-phosphate. XTP + H2O <=> Xanthosine 5'-phosphate + Diphosphate (R02720, EC 3.6.1.66). Catalysed by XTP/dITP diphosphohydrolase: rdgB.
* dIDP <=> dITP. ATP + dIDP <=> ADP + dITP (R03530, EC 2.7.4.6). Catalysed by nucleoside-diphosphate kinase: EIA51_09085.
* dITP => 2'-Deoxyinosine 5'-phosphate. dITP + H2O <=> 2'-Deoxyinosine 5'-phosphate + Diphosphate (R03531, EC 3.6.1.66). Catalysed by XTP/dITP diphosphohydrolase: rdgB.
* 3'-AMP => Adenosine. 3'-AMP + H2O <=> Adenosine + Orthophosphate (R01562, EC 3.1.3.6). Catalysed by 5'/3'-nucleotidase: surE.
* Guanosine 3'-phosphate => Guanosine. Guanosine 3'-phosphate + H2O <=> Guanosine + Orthophosphate (R02148, EC 3.1.3.6). Catalysed by 5'/3'-nucleotidase: surE.

[Modules complete in this genome]
* De novo purine biosynthesis, PRPP + glutamine => IMP (M00048)
* Adenine ribonucleotide biosynthesis, IMP => ADP,ATP (M00049)
* Guanine ribonucleotide biosynthesis, IMP => GDP,GTP (M00050)
* Deoxyribonucleotide biosynthesis, ADP/GDP/CDP/UDP => dATP/dGTP/dCTP/dUTP (M00053)
* PRPP biosynthesis, ribose-5P => PRPP (M00005)
